Peroxisome - Domibacillus sp. DTU_2020_1001157_1_SI_ALB_TIR_016
KEGG pathway dom04146
Organism: Domibacillus sp. DTU_2020_1001157_1_SI_ALB_TIR_016 (Prokaryotes > Bacteria > Bacilli > Domibacillus)
Derived from the reference map by orthology, which does not show that the pathway is active here.
Class: Cellular Processes > Transport and catabolism

Genes
  icd (RRU94_13350): NADP-dependent isocitrate dehydrogenase [K00031; EC 1.1.1.42]
  icd (RRU94_17070): NADP-dependent isocitrate dehydrogenase [K00031; EC 1.1.1.42]
  RRU94_00870: hydroxymethylglutaryl-CoA lyase [K01640; EC 4.1.3.4]
  RRU94_01625: hydroxymethylglutaryl-CoA lyase [K01640; EC 4.1.3.4]
  RRU94_05530: hydroxymethylglutaryl-CoA lyase [K01640; EC 4.1.3.4]
  RRU94_16750: hydroxymethylglutaryl-CoA lyase [K01640; EC 4.1.3.4]
  RRU94_13490: long-chain-fatty-acid--CoA ligase [K01897; EC 6.2.1.3]
  RRU94_21485: fatty acid--CoA ligase family protein [K01897; EC 6.2.1.3]
  RRU94_20790: catalase [K03781; EC 1.11.1.6]
  RRU94_22255: catalase [K03781; EC 1.11.1.6]
  katA (RRU94_24080): catalase KatA [K03781; EC 1.11.1.6]
  RRU94_24110: catalase family peroxidase [K03781; EC 1.11.1.6]
  RRU94_14405: superoxide dismutase [K04564; EC 1.15.1.1]
  RRU94_24900: superoxide dismutase [K04564; EC 1.15.1.1]
